Arginine and proline metabolism in unclassified Lachnospiraceae (metagenomic species pangenome msp_0514)
Subsystem of Gut microbiome atlas model msp_0514, a genome-scale metabolic model of unclassified Lachnospiraceae (metagenomic species pangenome msp_0514). It holds 23 reactions.
The model file names no subsystems; reactions are grouped by the subsystem or pathway that their identifiers have in BiGG, VMH, KEGG or MetaCyc, so a group may be only a fragment of its pathway.

1. L-Arginine carboxy-lyase, EC 4.1.1.19
   L-Arginine + H+ => CO2 + Agmatine  (cytosol)

2. N-Carbamoylputrescine amidohydrolase, EC 3.5.1.53
   H2O + 2 H+ + N-Carbamoylputrescine => CO2 + NH3 + Putrescine  (cytosol)

3. Acetyl-CoA:alkane-alpha,omega-diamine N-acetyltransferase, EC 2.3.1.57
   Acetyl-CoA + Putrescine => CoA + H+ + N-Acetylputrescine  (cytosol)

4. L-Proline:NAD+ 5-oxidoreductase, EC 1.5.1.2
   NAD + L-Proline <=> NADH + H+ + 1-Pyrroline-5-carboxylate  (cytosol)

5. L-Proline:NADP+ 5-oxidoreductase, EC 1.5.1.2
   NADP + L-Proline <=> NADPH + H+ + 1-Pyrroline-5-carboxylate  (cytosol)

6. Creatinine amidohydrolase, EC 3.5.2.10
   H2O + Creatinine => Creatine  (cytosol)

7. 4-Aminobutyraldehyde:NAD+ oxidoreductase, EC 1.2.1.3
   H2O + NADP + 4-Aminobutanal => NADPH + 2 H+ + GABA  (cytosol)

8. N2-Acetyl-L-ornithine:2-oxoglutarate aminotransferase, EC 2.6.1.11
   2-Oxoglutarate + N-Acetylornithine <=> L-Glutamate + 2-Acetamido-5-oxopentanoate  (cytosol)

9. ATP:L-glutamate 5-phosphotransferase, EC 2.7.2.11
   ATP + L-Glutamate + H+ <=> ADP + L-Glutamyl 5-phosphate  (cytosol)

10. L-Glutamate-5-semialdehyde:NADP+ 5-oxidoreductase (phosphorylationg), EC 1.2.1.41
   NADP + Phosphate + L-Glutamate5-semialdehyde <=> NADPH + L-Glutamyl 5-phosphate  (cytosol)

11. Acetyl-CoA:L-glutamate N-acetyltransferase, EC 2.3.1.1
   Acetyl-CoA + L-Glutamate => CoA + H+ + N-Acetyl-L-glutamate  (cytosol)

12. N2-Acetyl-L-ornithine:L-glutamate N-acetyltransferase, EC 2.3.1.35
   L-Glutamate + N-Acetylornithine <=> Ornithine + N-Acetyl-L-glutamate  (cytosol)

13. L-Ornithine carboxy-lyase, EC 4.1.1.17
   Ornithine + H+ => CO2 + Putrescine  (cytosol)

14. Carbamoyl-phosphate:L-ornithine carbamoyltransferase, EC 2.1.3.3
   Ornithine + Carbamoylphosphate => Phosphate + 2 H+ + Citrulline  (cytosol)

15. L-Arginine,NADPH:oxygen oxidoreductase (nitric-oxide-forming), EC 1.14.13.39
   3 NADPH + 4 O2 + 2 L-Arginine + 3 H+ <=> 4 H2O + 3 NADP + 2 Citrulline + 2 NO  (cytosol)

16. ATP:N-acetyl-L-glutamate 5-phosphotransferase, EC 2.7.2.8
   ATP + H+ + N-Acetyl-L-glutamate <=> ADP + n-acetylglutamyl-phosphate  (cytosol)

17. N-Acetyl-L-glutamate-5-semialdehyde:NADP+ 5-oxidoreductase, EC 1.2.1.38
   NADP + Phosphate + 2-Acetamido-5-oxopentanoate <=> NADPH + n-acetylglutamyl-phosphate  (cytosol)

18. 4-aminobutanal:NAD+ 1-oxidoreductase, EC 1.2.1.19, 1.2.1.3
   H2O + NAD + 4-Aminobutanal => NADH + 2 H+ + GABA  (cytosol)

19. Creatinine iminohydrolase, EC 3.5.4.21
   H2O + H+ + Creatinine => NH3 + N-Methylhydantoin  (cytosol)

20. 4-Guanidinobutanamide amidohydrolase, EC 3.5.1.4
   H2O + 4-Guanidinobutanamide => NH3 + 4-Guanidinobutanoate  (cytosol)

21. trans-4-Hydroxy-L-proline:NAD+ 5-oxidoreductase, EC 1.5.1.2, 1.5.1.12
   NAD + trans-4-Hydroxy-L-proline <=> NADH + H+ + 3-Hydroxy-L-1-pyrroline-5-carboxylate  (cytosol)

22. trans-4-Hydroxy-L-proline:NADP+ 5-oxidoreductase, EC 1.5.1.2, 1.5.1.12
   NADP + trans-4-Hydroxy-L-proline <=> NADPH + H+ + 3-Hydroxy-L-1-pyrroline-5-carboxylate  (cytosol)

23. N4-Acetylaminobutanal:NAD+ oxidoreductase, EC 1.2.1.3
   H2O + NAD + N4-Acetylaminobutanal => NADH + 2 H+ + 4-Acetamidobutanoate  (cytosol)